NRXN1 deletion syndrome
Equus caballus pathway, WikiPathways WP5398
This pathway was inferred from Homo sapiens pathway WP5398.gpml (WP5398_r134435) with a 100.0% conversion rate.
Classified as: disease pathway; autism spectrum disorder; paranoid schizophrenia; schizophrenia pathway

Mutations or loss of the NRXN1 gene, located on chromosome 2, is associated with severe brain disorders, autism, schizophrenia, and developmental delay. NRXN1 binds to neurolignins bridging the synaptic cleft. Alternatively spliced NRXN1 and NRXN3 influence the expression of NMDA and AMPA receptors.

Steps of the pathway (the order is not curated; it follows the arrows of the diagram):
1. MIR196A2 inhibits NRXN1 (PMID 34158819)
2. NRXN1 binds NLGN1 (PMID 14522992, 8576240)
3. NRXN1 binds NLGN4X (PMID 8576240)
4. NRXN1 binds NLGN2 (PMID 8576240)
5. NRXN1 binds NLGN3 (PMID 8576240)
6. NRXN1 stimulates NMDA receptor (GRIN3B, GRIN2C, GRIN2B, GRIN1, GRIN3A, GRIN2A, GRIN2D) (PMID 36205393)
7. NRXN1 inhibits AMPA receptor (GRIA4, GRIA1, GRIA2, GRIA3) (PMID 36205393)
8. NLGN1 binds DLG4 (PMID 9278515)

Gene products (18): GRIN3B, GRIN2C, NLGN4X, GRIN2B, GRIN1, NRXN1, NLGN2, GRIA4, GRIN3A, DLG4, GRIN2A, GRIA1, NLGN1, NLGN3, GRIA2, GRIA3, GRIN2D, MIR196A2

Diagram labels: Alternatively spliced Nrxn1SS4+
References:
- Comoletti D et al. (2003) Characterization of the interaction of a recombinant soluble neuroligin-1 with neurexin-1beta. J Biol Chem. PMID 14522992
- Dai J et al. (2022) Distinct neurexin-cerebellin complexes control AMPA- and NMDA-receptor responses in a circuit-dependent manner. Elife. PMID 36205393
- Irie M et al. (1997) Binding of neuroligins to PSD-95. Science. PMID 9278515
- Fan Y et al. (2021) miR-196a-2 Promotes Malignant Progression of Thyroid Carcinoma by Targeting NRXN1. Comput Math Methods Med. PMID 34158819
- Ichtchenko K et al. (1996) Structures, alternative splicing, and neurexin binding of multiple neuroligins. J Biol Chem. PMID 8576240